Organism: Parastrongyloides trichosuri. Proteins placed by automatic annotation (unreviewed entries).

Sub-pathway: S-adenosyl-L-methionine from L-methionine
Step 1 of 1: methionine adenosyltransferase (EC 2.5.1.6). Genes: A0A0N4Z3X0, A0A0N4ZPI6, A0A0N4ZRL1
  L-methionine + ATP + H2O = S-adenosyl-L-methionine + phosphate + diphosphate [RHEA:21080]

Pathway: S-adenosyl-L-methionine biosynthesis (amino-acid biosynthesis) in Parastrongyloides trichosuri.
